Cell cycle - yeast - Sporothrix schenckii
KEGG pathway ssck04111
Organism: Sporothrix schenckii (Eukaryotes > Fungi > Ascomycetes > Sordariomycetes)
The steps and any description are KEGG's general ones. This genome's genes are matched to them by orthology.
Class: Cellular Processes > Cell growth and death

Interactions and regulation (reference wiring, genes placed by orthology):
- SPSK_02991 [TTK] activates SPSK_03055 [MAD1] by phosphorylation.
- SPSK_03055 [MAD1] dissociates from the complex of SPSK_06493 [MAD2] + SPSK_08910 [CDC20].
- The complex of SPSK_06493 [MAD2] + SPSK_08910 [CDC20] activates the complex of SPSK_06493 [MAD2] + SPSK_08910 [CDC20] + SPSK_01193 [BUB3].
- The complex of SPSK_06493 [MAD2] + SPSK_08910 [CDC20] + SPSK_01193 [BUB3] inhibits the complex of SPSK_03842 [APC1] group (SPSK_03842 [APC1], SPSK_00672 [APC2], SPSK_08482 [APC3], SPSK_06978 [APC4], SPSK_05959 [APC5], SPSK_03990 [APC6], SPSK_05998 [APC8], SPSK_03358 [APC10]) + SPSK_08910 [CDC20].
- The complex of SPSK_03842 [APC1] group + SPSK_08910 [CDC20] inhibits SPSK_05009 [CDH1] by ubiquitination.
- SPSK_03407 [HRAD1] binds SPSK_00674 [HRAD17].
- The complex of SPSK_09816 [SKP1]/SPSK_07032 [CUL1]/SPSK_02774 [RBX1] + SPSK_01517 [CDC4]/SPSK_04879 [CDC4] inhibits SPSK_05979 [CDC6] by ubiquitination.
- SPSK_05979 [CDC6] binds SPSK_03061 [ORC1] group (SPSK_03061 [ORC1], SPSK_04975 [ORC2], SPSK_05915 [ORC3], SPSK_02986 [ORC4], SPSK_01644 [ORC5], SPSK_00283 [ORC6]).
- SPSK_03061 [ORC1] group binds SPSK_04979 [MCM5] group (SPSK_04979 [MCM5], SPSK_03975 [MCM7], SPSK_04882 [MCM4], SPSK_02225 [MCM2], SPSK_08475 [MCM3], SPSK_06983 [MCM6]).
- The complex of SPSK_10505 [BUB1] + SPSK_01193 [BUB3] activates SPSK_08910 [CDC20] by phosphorylation.
- SPSK_01193 [BUB3] activates the complex of SPSK_06493 [MAD2] + SPSK_08910 [CDC20] + SPSK_01193 [BUB3].
- SPSK_05999 [CHEK2] inhibits SPSK_03976 [RFX1_2_3], SPSK_01430 [SSN6] and SPSK_02314 [TUP1].
- SPSK_01816 [CDC28] acts indirectly on SPSK_01736 [PCL1].
- SPSK_01816 [CDC28] activates SPSK_05979 [CDC6] by phosphorylation.
- SPSK_04062 [MIH1] activates SPSK_01816 [CDC28] by dephosphorylation.
- SPSK_01283 [CKS1] binds SPSK_01816 [CDC28].
- SPSK_08265 [ESP1] inhibits the complex of SPSK_04834 [SMC1] + SPSK_08789 [SCC1] + SPSK_10846 [STAG1_2].
- SPSK_08981 [BUB2] inhibits SPSK_07630 [TEM1].
- SPSK_01393 [PHO81] is linked to Orthophosphate (relation type not given).
- SPSK_03962 [CDC45] binds SPSK_04979 [MCM5] group.
- The complex of SPSK_00704 [DBF4] + SPSK_01627 [CDC7] activates SPSK_04979 [MCM5] group by phosphorylation.
- The complex of SPSK_09816 [SKP1]/SPSK_07032 [CUL1]/SPSK_02774 [RBX1] + SPSK_07024 [MET30] inhibits SPSK_00667 [SWE1] by ubiquitination.
- SPSK_00667 [SWE1] inhibits the complex of SPSK_01816 [CDC28] + SPSK_03226 [CLB2] by phosphorylation.
- The complex of SPSK_08321 [HSL1] + SPSK_01025 [PRMT5] inhibits SPSK_00667 [SWE1] by phosphorylation.
- The complex of SPSK_03842 [APC1] group + SPSK_05009 [CDH1] inhibits SPSK_03226 [CLB2] by ubiquitination.
- The complex of SPSK_05925 [DBF2] + SPSK_01925 [MOB1] activates SPSK_08683 [CDC14] by phosphorylation.
- SPSK_08683 [CDC14] activates SPSK_05009 [CDH1] by dephosphorylation.

Genes:
- SPSK_01816: cyclin-dependent kinase [K04563; EC 2.7.11.22]
- SPSK_08661: hypothetical protein [K06647]
- SPSK_05979: cell division control protein 6 [K02213]
- SPSK_03061: origin recognition complex subunit 1 [K02603]
- SPSK_04975: origin recognition complex subunit 2 [K02604]
- SPSK_05915: origin recognition complex subunit 3 [K02605]
- SPSK_02986: origin recognition complex subunit 4 [K02606]
- SPSK_01644: origin recognition complex subunit 5 [K02607]
- SPSK_00283: origin recognition complex subunit 6 [K02608]
- SPSK_02225: minichromosome maintenance protein 2 [K02540; EC 5.6.2.3]
- SPSK_08475: minichromosome maintenance protein 3 [K02541; EC 5.6.2.3]
- SPSK_04882: minichromosome maintenance protein 4 (cell division control protein 54) [K02212; EC 5.6.2.3]
- SPSK_04979: minichromosome maintenance protein 5 (cell division control protein 46) [K02209; EC 5.6.2.3]
- SPSK_06983: minichromosome maintenance protein 6 [K02542; EC 5.6.2.3]
- SPSK_03975: minichromosome maintenance protein 7 (cell division control protein 47) [K02210; EC 5.6.2.3]
- SPSK_01627: cell division control protein 7 [K02214; EC 2.7.11.1]
- SPSK_00704: regulatory subunit for Cdc7p protein kinase [K02309]
- SPSK_03962: cell division control protein 45 [K06628]
- SPSK_09587: MADS-box transcription factor, other eukaryote [K12412]
- SPSK_00536: extracellular signal-regulated kinase 1/2 [K04371; EC 2.7.11.24]
- SPSK_03842: anaphase-promoting complex subunit 1 [K03348]
- SPSK_00672: anaphase-promoting complex subunit 2 [K03349]
- SPSK_08482: anaphase-promoting complex subunit 3 [K03350]
- SPSK_06978: anaphase-promoting complex subunit 4 [K03351]
- SPSK_05959: hypothetical protein [K03352]
- SPSK_03990: anaphase-promoting complex subunit 6 [K03353]
- SPSK_05998: anaphase-promoting complex subunit 8 [K03355]
- SPSK_03358: anaphase-promoting complex subunit 10 [K03357]
- SPSK_08910: cell division cycle 20, cofactor of APC complex [K03363]
- SPSK_09816: S-phase kinase-associated protein 1 [K03094]
- SPSK_07032: cullin 1 [K03347]
- SPSK_02774: RING-box protein 1 [K03868; EC 2.3.2.32]
- SPSK_07027: F-box and leucine-rich repeat protein GRR1 [K03360]
- SPSK_01517: F-box and WD-40 domain protein CDC4 [K03361]
- SPSK_04879: F-box and WD-40 domain protein CDC4 [K03361]
- SPSK_01736: cyclin [K06656]
- SPSK_01393: CDK inhibitor PHO81 [K06653]
- SPSK_08606: G2/mitotic-specific cyclin [K06659]
- SPSK_02991: serine/threonineeeee-protein kinase TTK/MPS1 [K08866; EC 2.7.12.1]
- SPSK_03055: mitotic spindle assembly checkpoint protein MAD1 [K06679]
- SPSK_06493: mitotic spindle assembly checkpoint protein MAD2 [K02537]
- SPSK_10505: checkpoint serine/threonineeeee-protein kinase [K02178; EC 2.7.11.1]
- SPSK_01193: cell cycle arrest protein BUB3 [K02180]
- SPSK_02015: DASH complex subunit DAM1 [K02307]
- SPSK_04135: serine/threonineeeee-protein kinase Chk1 [K02216; EC 2.7.11.1]
- SPSK_08265: separase [K02365; EC 3.4.22.49]
- SPSK_01388: hypothetical protein [K04354]
- SPSK_07591: protein phosphatase 2 (formerly 2A), catalytic subunit [K04382; EC 3.1.3.16]
- SPSK_07156: protein phosphatase 2 (formerly 2A), regulatory subunit A [K03456]
- SPSK_08981: cell cycle arrest protein BUB2 [K02179]
- SPSK_07630: Rab family, other [K06682]
- SPSK_05925: cell cycle protein kinase DBF2 [K06684; EC 2.7.11.-]
- SPSK_01925: maintenance of ploidy protein MOB1 (MPS1 binder 1) [K06685]
- SPSK_08683: cell division cycle 14 [K06639; EC 3.1.3.16, 3.1.3.48]
- SPSK_05009: cell division cycle 20-like protein 1, cofactor of APC complex [K03364]
- SPSK_03226: G2/mitotic-specific cyclin 1/2 [K23469]
- SPSK_04062: M-phase inducer tyrosine phosphatase [K02555; EC 3.1.3.48]
- SPSK_01283: cyclin-dependent kinase regulatory subunit CKS1 [K02219]
- SPSK_00667: mitosis inhibitor protein kinase SWE1 [K03114; EC 2.7.11.1]
- SPSK_07024: F-box and WD-40 domain protein MET30 [K10259]
- SPSK_04801: dual-specificity tyrosine-(Y)-phosphorylation regulated kinase [K18669; EC 2.7.12.1]
- SPSK_08321: serine/threonineeeee-protein kinase [K02515; EC 2.7.11.-]
- SPSK_01025: protein arginine N-methyltransferase 5 [K02516; EC 2.1.1.320]
- SPSK_03407: cell cycle checkpoint protein [K02830; EC 3.1.11.2]
- SPSK_00674: cell cycle checkpoint protein [K06662]
- SPSK_00656: mediator of replication checkpoint protein 1 [K11272]
- SPSK_05999: serine/threonineeeee-protein kinase Chk2 [K06641; EC 2.7.11.1]
- SPSK_03976: regulatory factor X, other [K09173]
- SPSK_01430: regulator of conidia morphology [K06665]
- SPSK_02314: glucose repression regulatory protein TUP1 [K06666]
- SPSK_04834: structural maintenance of chromosome 1 [K06636]
- SPSK_08789: cohesin complex subunit SCC1 [K06670]
- SPSK_10846: cohesin complex subunit SA-1/2 [K06671]
- SPSK_01364: cohesin loading factor subunit SCC2 [K06672]
- SPSK_02999: structural maintenance of chromosome 2 [K06674]
- SPSK_03857: structural maintenance of chromosome 4 [K06675]
- SPSK_05920: condensin complex subunit 2 [K06676]
- SPSK_01386: condensin complex subunit 1 [K06677]
- SPSK_06939: condensin complex subunit 3 [K06678]
